Thiamine diphosphate biosynthesis in Actinacidiphila alni

Class: Cofactor biosynthesis. Proteins placed by automatic annotation (unreviewed entries).

Sub-pathway: 4-amino-2-methyl-5-diphosphomethylpyrimidine from 5-amino-1-(5-phospho-D-ribosyl)imidazole
Step 2 of 3: hydroxymethylpyrimidine kinase (EC 2.7.1.49); phosphooxymethylpyrimidine kinase (EC 2.7.4.7). Genes: SAMN05216251_121117 (A0A1I2K4K5)
  4-amino-5-hydroxymethyl-2-methylpyrimidine + ATP = 4-amino-2-methyl-5-(phosphooxymethyl)pyrimidine + ADP + H(+) [RHEA:23096]
  4-amino-2-methyl-5-(phosphooxymethyl)pyrimidine + ATP = 4-amino-2-methyl-5-(diphosphooxymethyl)pyrimidine + ADP [RHEA:19893]

Sub-pathway: thiamine phosphate from 4-amino-2-methyl-5-diphosphomethylpyrimidine and 4-methyl-5-(2-phosphoethyl)-thiazole
Step 1 of 1: thiamine phosphate synthase (EC 2.5.1.3). Genes: thiE (SAMN05216251_109263, A0A1I2GV59)
  2-(2-carboxy-4-methylthiazol-5-yl)ethyl phosphate + 4-amino-2-methyl-5-(diphosphooxymethyl)pyrimidine + 2 H(+) = thiamine phosphate + CO2 + diphosphate [RHEA:47848]
  2-[(2R,5Z)-2-carboxy-4-methylthiazol-5(2H)-ylidene]ethyl phosphate + 4-amino-2-methyl-5-(diphosphooxymethyl)pyrimidine + 2 H(+) = thiamine phosphate + CO2 + diphosphate [RHEA:47844]
  4-methyl-5-(2-phosphooxyethyl)-thiazole + 4-amino-2-methyl-5-(diphosphooxymethyl)pyrimidine + H(+) = thiamine phosphate + diphosphate [RHEA:22328]

Sub-pathway: thiamine diphosphate from thiamine phosphate
Step 1 of 1: thiamine-phosphate kinase (EC 2.7.4.16). Genes: thiL (SAMN05216251_121118, A0A1I2K9W5)
  thiamine phosphate + ATP = thiamine diphosphate + ADP [RHEA:15913]

Not placed at a step:
Member: glycine oxidase (EC 1.4.3.19). Genes: SAMN05216251_109267 (A0A1I2GV74)
  glycine + O2 + H2O = glyoxylate + H2O2 + NH4(+) [RHEA:11532]
Member: phosphomethylpyrimidine synthase (EC 4.1.99.17). Genes: thiC (SAMN05216251_102310, A0A1I1Z523)
  5-amino-1-(5-phospho-beta-D-ribosyl)imidazole + S-adenosyl-L-methionine = 4-amino-2-methyl-5-(phosphooxymethyl)pyrimidine + CO + 5'-deoxyadenosine + formate + L-methionine + 3 H(+) [RHEA:24840]
Member: thiazole synthase (EC 2.8.1.10). Genes: thiG (SAMN05216251_109269, A0A1I2GRM3)
  [ThiS sulfur-carrier protein]-C-terminal-Gly-aminoethanethioate + 2-iminoacetate + 1-deoxy-D-xylulose 5-phosphate = [ThiS sulfur-carrier protein]-C-terminal Gly-Gly + 2-[(2R,5Z)-2-carboxy-4-methylthiazol-5(2H)-ylidene]ethyl phosphate + 2 H2O + H(+) [RHEA:26297]
